Organism: Dokdonia donghaensis DSW-1. Proteins placed by automatic annotation (unreviewed entries).

Sub-pathway: IMP from 5-formamido-1-(5-phospho-D-ribosyl)imidazole-4-carboxamide
Step 1 of 1: IMP cyclohydrolase (EC 3.5.4.10); phosphoribosylaminoimidazolecarboxamide formyltransferase (EC 2.1.2.3). Genes: purH (NV36_05910, A0A0A2H1A6)
  IMP + H2O = 5-formamido-1-(5-phospho-D-ribosyl)imidazole-4-carboxamide [RHEA:18445]
  (6R)-10-formyltetrahydrofolate + 5-amino-1-(5-phospho-beta-D-ribosyl)imidazole-4-carboxamide = 5-formamido-1-(5-phospho-D-ribosyl)imidazole-4-carboxamide + (6S)-5,6,7,8-tetrahydrofolate [RHEA:22192]

Sub-pathway: N(1)-(5-phospho-D-ribosyl)glycinamide from 5-phospho-alpha-D-ribose 1-diphosphate
Step 2 of 2: phosphoribosylamine--glycine ligase (EC 6.3.4.13). Genes: purD (NV36_08925, A0A0A2GXA2)
  5-phospho-beta-D-ribosylamine + glycine + ATP = N(1)-(5-phospho-beta-D-ribosyl)glycinamide + ADP + phosphate + H(+) [RHEA:17453]

Sub-pathway: N(2)-formyl-N(1)-(5-phospho-D-ribosyl)glycinamide from N(1)-(5-phospho-D-ribosyl)glycinamide (formate route)
Step 1 of 1: phosphoribosylglycinamide formyltransferase 2 (EC 6.3.1.21). Genes: purT (NV36_12100, A0A0A2GY88)
  N(1)-(5-phospho-beta-D-ribosyl)glycinamide + formate + ATP = N(2)-formyl-N(1)-(5-phospho-beta-D-ribosyl)glycinamide + ADP + phosphate + H(+) [RHEA:24829]

Sub-pathway: 5-amino-1-(5-phospho-D-ribosyl)imidazole from N(2)-formyl-N(1)-(5-phospho-D-ribosyl)glycinamide
Step 1 of 2: phosphoribosylformylglycinamidine synthase (EC 6.3.5.3). Genes: purL (NV36_02150, A0A0A2GTD5)
  N(2)-formyl-N(1)-(5-phospho-beta-D-ribosyl)glycinamide + L-glutamine + ATP + H2O = 2-formamido-N(1)-(5-O-phospho-beta-D-ribosyl)acetamidine + L-glutamate + ADP + phosphate + H(+) [RHEA:17129]
Step 2 of 2: phosphoribosylformylglycinamidine cyclo-ligase (EC 6.3.3.1). Genes: NV36_00310 (A0A0A2GYE4)
  2-formamido-N(1)-(5-O-phospho-beta-D-ribosyl)acetamidine + ATP = 5-amino-1-(5-phospho-beta-D-ribosyl)imidazole + ADP + phosphate + H(+) [RHEA:23032]

Sub-pathway: 5-amino-1-(5-phospho-D-ribosyl)imidazole-4-carboxylate from 5-amino-1-(5-phospho-D-ribosyl)imidazole (N5-CAIR route)
Step 1 of 2: 5-(carboxyamino)imidazole ribonucleotide synthase (EC 6.3.4.18). Genes: purK (NV36_11700, A0A0A2GY42)
  5-amino-1-(5-phospho-beta-D-ribosyl)imidazole + hydrogencarbonate + ATP = 5-carboxyamino-1-(5-phospho-D-ribosyl)imidazole + ADP + phosphate + 2 H(+) [RHEA:19317]
Step 2 of 2: 5-(carboxyamino)imidazole ribonucleotide mutase (EC 5.4.99.18). Genes: purE (NV36_11695, A0A0A2GW47)
  5-carboxyamino-1-(5-phospho-D-ribosyl)imidazole + H(+) = 5-amino-1-(5-phospho-D-ribosyl)imidazole-4-carboxylate [RHEA:13193]

Sub-pathway: 5-amino-1-(5-phospho-D-ribosyl)imidazole-4-carboxamide from 5-amino-1-(5-phospho-D-ribosyl)imidazole-4-carboxylate
Step 1 of 2: phosphoribosylaminoimidazolesuccinocarboxamide synthase (EC 6.3.2.6). Genes: purC (NV36_04500, A0A0A2GUF7)
  5-amino-1-(5-phospho-D-ribosyl)imidazole-4-carboxylate + L-aspartate + ATP = (2S)-2-[5-amino-1-(5-phospho-beta-D-ribosyl)imidazole-4-carboxamido]succinate + ADP + phosphate + 2 H(+) [RHEA:22628]
Step 2 of 2: adenylosuccinate lyase (EC 4.3.2.2). Genes: NV36_03100 (A0A0A2GTW0)
  N(6)-(1,2-dicarboxyethyl)-AMP = fumarate + AMP [RHEA:16853]
  (2S)-2-[5-amino-1-(5-phospho-beta-D-ribosyl)imidazole-4-carboxamido]succinate = 5-amino-1-(5-phospho-beta-D-ribosyl)imidazole-4-carboxamide + fumarate [RHEA:23920]

Sub-pathway: formate from 10-formyl-5,6,7,8-tetrahydrofolate
Step 1 of 1: formyltetrahydrofolate deformylase (EC 3.5.1.10). Genes: purU (NV36_00345, A0A0A2GZG5)
  (6R)-10-formyltetrahydrofolate + H2O = (6S)-5,6,7,8-tetrahydrofolate + formate + H(+) [RHEA:19833]

Pathway: IMP biosynthesis via de novo pathway (purine metabolism) in Dokdonia donghaensis DSW-1.
